Exchange and demand reactions in Thermoactinomyces vulgaris NRRL F 5595
Subsystem of EMBL GEMs Thermoactinomyces vulgaris NRRL F 5595, a genome-scale metabolic model of Thermoactinomyces vulgaris NRRL F 5595. It holds 171 reactions.

Boundary reactions, extracellular space, both ways: (S)-Propane-1,2-diol; D-Glucose; H2O; H+; 2 Hydroxymethyl phenol; 2-Phosphoglycolate; L-Leucine; 3'-AMP; 3'-cmp; 3'-GMP; 3 Hydroxyphenylacetic acid; 3-Methylbutanoic acid; L-alanine-D-glutamate-meso-2,6-diaminoheptanedioate; 3'-UMP; 4-Hydroxybenzoate; L-Alanine; Chloride; L-alanine-D-glutamate-meso-2,6-diaminoheptanedioate-D-alanine; Dextrin; L Arabinitol; 4-Aminobutanoate; Acetoacetate; Acetaldehyde; N-Acetyl-D-glucosamine; Acetate; Phosphate; Riboflavin; Ammonium; Adenine; 2-Oxoglutarate; L-Malate; D-Alanyl-D-alanine; D-Alanine; L-Glutamine; Glycine; L-Serine; L-Arginine; Cys-Gly; N-Acetyl-D-glucosamine(anhydrous)N-Acetylmuramic acid; D Arabinose; Fe3+; Arbutin; L-Lysine; Ornithine; L-Aspartate; L-Phenylalanine; Arsenite; Arsenate; Potassium; L-Proline; Beta-Alanine; Cellobiose; Methanol; Butanol; Butyrate (n-C4:0); Benzoate; Calcium; 1,5-Diaminopentane; Cellulose (n=4 repeating units); Citrate; Magnesium; Mn2+; Co2+; Zinc; Succinate; Formate; Oxalate; CO2; Cu2+; O2; L-Glutamate; Cytidine; Decanoate (n-C10:0); Deoxycytidine; Dodecanoate (n-C12:0); Dihydroxyacetone; Dimethyl sulfide; Dimethyl sulfoxide; Deoxyribose; D-Serine; Celluose (n=500 repeating units, beta-1,4 glc); D-Galacturonate; Ethanolamine; Ethanol; H2; Fe2+; D-Fructose; Fumarate; Sn-Glycero-3-phosphocholine; Sn-Glycero-3-phosphoethanolamine; Galactitol; D-Glucosamine; Reduced glutathione; D Gluconate; D-Glucarate; D-Glucuronate; Beta-1,3/1,4-glucan (Barley, n=1500, Glc beta1->3,4 Glc); Beta-1,3/1,4-glucan (Barley, n=6, Glc beta1->3,4 Glc); Beta-1,3/1,4-glucan (Barley, n=4, Glc beta1->3,4 Glc); Glycerol 3-phosphate; D-Glyceraldehyde; Glycine betaine; Glycerol; Oxidized glutathione; Hydrogen peroxide; Guanine; Hydrogen sulfide; Protoheme; Hexanesulfonate; L-Histidine; 4-Hydroxyphenylacetate; Hydroquinone; Hypoxanthine; Taurine; Indole 3 acetaldehyde; L-Isoleucine; L-alanine-L-glutamate; L-Lactate; Maltoheptaose; Two linked disacharide pentapeptide murein units (uncrosslinked, middle of chain); Two disacharide linked murein units, pentapeptide crosslinked tetrapeptide (A2pm->D-ala) (middle of chain); Two disacharide linked murein units, pentapeptide corsslinked tripeptide (A2pm->A2pm) (middle of chain); Three linked disacharide pentapeptide murein units (uncrosslinked, middle of chain); Three disacharide linked murein units (pentapeptide crosslinked tetrapeptide (A2pm->D-ala) tetrapeptide corsslinked tetrapeptide (A2pm->D-ala)) (middle of chain); Two disacharide linked murein units, tetrapeptide corsslinked tetrapeptide (A2pm->D-ala) (middle of chain); Three disacharide linked murein units (tetrapeptide crosslinked tetrapeptide (A2pm->D-ala) & tetrapeptide corsslinked tetrapeptide (A2pm->D-ala)) (middle of chain); Two linked disacharide pentapeptide and tetrapeptide murein units (uncrosslinked, middle of chain); Two linked disacharide tetrapeptide murein units (uncrosslinked, middle of chain); Two linked disacharide tetrapeptide and tripeptide murein units (uncrosslinked, middle of chain); Two linked disacharide pentapeptide and tripeptide murein units (uncrosslinked, middle of chain); Melibiose; L-Methionine; L methionine R oxide; D-Mannitol; Undecaprenyl-diphospho-N-acetylmuramoyl-(N-acetylglucosamine)-L-ala-D-glu-meso-2,6-diaminopimeloyl-D-ala-D-ala; Undecaprenyl diphosphate; Nitrite; Nitrate; Nitric oxide; Uridine; Octanoate (n-C8:0); Phenylacetic acid; Phthiocerol dimycocerosate A (Mtb); Propionate (n-C3:0); Phenylpropanoate; O-Phospho-L-serine; Putrescine; Pyruvate; Sulfate; Urate.
Boundary reactions, extracellular space, both ways: L-Tryptophan; L-Tyrosine; L-Valine; Raffinose; Spermidine; Urea; D-Ribose; Salicin; Sulfite; Sulfur; Sucrose; Thymidine; Toluene; Trehalose; Thiosulfate; Uracil; Xanthine.
Boundary reactions, cytosol, leaves the system: P-Cresol; 4-Hydroxy-benzyl alcohol; 5'-deoxyribose; Siroheme.